Organism: Microlunatus kandeliicorticis. Proteins placed by automatic annotation (unreviewed entries).

Sub-pathway: IMP from 5-formamido-1-(5-phospho-D-ribosyl)imidazole-4-carboxamide
Step 1 of 1: IMP cyclohydrolase (EC 3.5.4.10); phosphoribosylaminoimidazolecarboxamide formyltransferase (EC 2.1.2.3). Genes: purH (FHX74_000831, A0A7W3IQ89)
  IMP + H2O = 5-formamido-1-(5-phospho-D-ribosyl)imidazole-4-carboxamide [RHEA:18445]
  (6R)-10-formyltetrahydrofolate + 5-amino-1-(5-phospho-beta-D-ribosyl)imidazole-4-carboxamide = 5-formamido-1-(5-phospho-D-ribosyl)imidazole-4-carboxamide + (6S)-5,6,7,8-tetrahydrofolate [RHEA:22192]

Sub-pathway: N(1)-(5-phospho-D-ribosyl)glycinamide from 5-phospho-alpha-D-ribose 1-diphosphate
Step 1 of 2: amidophosphoribosyltransferase (EC 2.4.2.14). Genes: purF (FHX74_000045, A0A7W3P425)
  5-phospho-beta-D-ribosylamine + L-glutamate + diphosphate = 5-phospho-alpha-D-ribose 1-diphosphate + L-glutamine + H2O [RHEA:14905]
Step 2 of 2: phosphoribosylamine--glycine ligase (EC 6.3.4.13). Genes: purD (FHX74_000016, A0A7W3INQ4)
  5-phospho-beta-D-ribosylamine + glycine + ATP = N(1)-(5-phospho-beta-D-ribosyl)glycinamide + ADP + phosphate + H(+) [RHEA:17453]

Sub-pathway: N(2)-formyl-N(1)-(5-phospho-D-ribosyl)glycinamide from N(1)-(5-phospho-D-ribosyl)glycinamide (10-formyl THF route)
Step 1 of 1: phosphoribosylglycinamide formyltransferase 1 (EC 2.1.2.2). Genes: purN (FHX74_000830, A0A7W3IQ73)
  N(1)-(5-phospho-beta-D-ribosyl)glycinamide + (6R)-10-formyltetrahydrofolate = N(2)-formyl-N(1)-(5-phospho-beta-D-ribosyl)glycinamide + (6S)-5,6,7,8-tetrahydrofolate + H(+) [RHEA:15053]

Sub-pathway: 5-amino-1-(5-phospho-D-ribosyl)imidazole from N(2)-formyl-N(1)-(5-phospho-D-ribosyl)glycinamide
Step 1 of 2: phosphoribosylformylglycinamidine synthase (EC 6.3.5.3). Genes: purS (FHX74_000026, A0A7W3P415), purL (FHX74_000029, A0A7W3P429)
  N(2)-formyl-N(1)-(5-phospho-beta-D-ribosyl)glycinamide + L-glutamine + ATP + H2O = 2-formamido-N(1)-(5-O-phospho-beta-D-ribosyl)acetamidine + L-glutamate + ADP + phosphate + H(+) [RHEA:17129]
Step 1 of 2: phosphoribosylformylglycinamidine synthase (EC 6.3.5.3); glutaminase (EC 3.5.1.2). Genes: purQ (FHX74_000027, A0A7W3P423)
  N(2)-formyl-N(1)-(5-phospho-beta-D-ribosyl)glycinamide + L-glutamine + ATP + H2O = 2-formamido-N(1)-(5-O-phospho-beta-D-ribosyl)acetamidine + L-glutamate + ADP + phosphate + H(+) [RHEA:17129]
  L-glutamine + H2O = L-glutamate + NH4(+) [RHEA:15889]
Step 2 of 2: phosphoribosylformylglycinamidine cyclo-ligase (EC 6.3.3.1). Genes: purM (FHX74_000046, A0A7W3INT1)
  2-formamido-N(1)-(5-O-phospho-beta-D-ribosyl)acetamidine + ATP = 5-amino-1-(5-phospho-beta-D-ribosyl)imidazole + ADP + phosphate + H(+) [RHEA:23032]

Sub-pathway: 5-amino-1-(5-phospho-D-ribosyl)imidazole-4-carboxylate from 5-amino-1-(5-phospho-D-ribosyl)imidazole (N5-CAIR route)
Step 1 of 2: 5-(carboxyamino)imidazole ribonucleotide synthase (EC 6.3.4.18). Genes: purK (FHX74_000948, A0A7W3IQG8)
  5-amino-1-(5-phospho-beta-D-ribosyl)imidazole + hydrogencarbonate + ATP = 5-carboxyamino-1-(5-phospho-D-ribosyl)imidazole + ADP + phosphate + 2 H(+) [RHEA:19317]
Step 2 of 2: 5-(carboxyamino)imidazole ribonucleotide mutase (EC 5.4.99.18). Genes: purE (FHX74_000949, A0A7W3IQI9)
  5-carboxyamino-1-(5-phospho-D-ribosyl)imidazole + H(+) = 5-amino-1-(5-phospho-D-ribosyl)imidazole-4-carboxylate [RHEA:13193]

Sub-pathway: 5-amino-1-(5-phospho-D-ribosyl)imidazole-4-carboxamide from 5-amino-1-(5-phospho-D-ribosyl)imidazole-4-carboxylate
Step 1 of 2: phosphoribosylaminoimidazolesuccinocarboxamide synthase (EC 6.3.2.6). Genes: purC (FHX74_000025, A0A7W3INP4)
  5-amino-1-(5-phospho-D-ribosyl)imidazole-4-carboxylate + L-aspartate + ATP = (2S)-2-[5-amino-1-(5-phospho-beta-D-ribosyl)imidazole-4-carboxamido]succinate + ADP + phosphate + 2 H(+) [RHEA:22628]
Step 2 of 2: adenylosuccinate lyase (EC 4.3.2.2). Genes: FHX74_000017 (A0A7W3INP8)
  (2S)-2-[5-amino-1-(5-phospho-beta-D-ribosyl)imidazole-4-carboxamido]succinate = 5-amino-1-(5-phospho-beta-D-ribosyl)imidazole-4-carboxamide + fumarate [RHEA:23920]
  N(6)-(1,2-dicarboxyethyl)-AMP = fumarate + AMP [RHEA:16853]

Sub-pathway: formate from 10-formyl-5,6,7,8-tetrahydrofolate
Step 1 of 1: formyltetrahydrofolate deformylase (EC 3.5.1.10). Genes: purU (FHX74_003209, A0A7W3IUM1)
  (6R)-10-formyltetrahydrofolate + H2O = (6S)-5,6,7,8-tetrahydrofolate + formate + H(+) [RHEA:19833]

Pathway: IMP biosynthesis via de novo pathway (purine metabolism) in Microlunatus kandeliicorticis.
